LPS O-antigen biosynthesis in Hydrogenovibrio marinus

Class: Bacterial outer membrane biogenesis. Proteins placed by automatic annotation (unreviewed entries).

Member: dTDP-4-dehydrorhamnose reductase (EC 1.1.1.133). Genes: EI16_10960 (A0A067A339)
  dTDP-beta-L-rhamnose + NADP(+) = dTDP-4-dehydro-beta-L-rhamnose + NADPH + H(+) [RHEA:21796]
